# Amino acid metabolism > biosynthesis > shikimate family

Organism: Zostera marina
Source: MapMan bin assignment (PLAZA 5.0)

Amino acid metabolism > biosynthesis > shikimate family > shikimate pathway (9):
- Zosma01g03130
- Zosma01g09120
- Zosma01g34010
- Zosma01g41310
- Zosma03g06380
- Zosma03g31460
- Zosma04g19740
- Zosma05g26210
- Zosma06g16950

Amino acid metabolism > biosynthesis > shikimate family > phenylalanine and tyrosine (13):
Zosma01g04250 Zosma01g18690 Zosma01g29780 Zosma01g31360 Zosma02g07180 Zosma02g25150 Zosma03g03250 Zosma03g06430 Zosma03g16540 Zosma04g08670 Zosma04g16910 Zosma05g09770 Zosma06g22470

Amino acid metabolism > biosynthesis > shikimate family > tryptophan (12):
Zosma06g11240, Zosma04g12620, Zosma04g14330, Zosma05g03910, Zosma01g30430, Zosma03g32070, Zosma05g11390, Zosma03g26990, Zosma07g00820, Zosma05g32580, Zosma06g19440, Zosma04g19390

Identifier: 4.1.5
Parent bin: Amino acid metabolism > biosynthesis
Child terms with annotated genes: Amino acid metabolism > biosynthesis > shikimate family > shikimate pathway (9); Amino acid metabolism > biosynthesis > shikimate family > phenylalanine and tyrosine (13); Amino acid metabolism > biosynthesis > shikimate family > tryptophan (12)
